Organism: Yersinia pestis CO92
Source: YPES214092Cyc 21.5 (computationally predicted pathway/genome database)

Reaction steps:
1. β-D-glucose + ATP => β-D-glucose 6-phosphate + ADP + H+ (EC 2.7.1.2)
   enzyme: glucokinase, encoded by glk (YPO2977)
2. β-D-glucose 6-phosphate <=> β-D-fructofuranose 6-phosphate (EC 5.3.1.9)
   enzyme: glucose-6-phosphate isomerase, encoded by pgi (YPO3718)
3. ATP + β-D-fructofuranose 6-phosphate => H+ + ADP + fructose 1,6-bisphosphate (EC 2.7.1.11)
   enzyme: 6-phosphofructokinase, encoded by pfkA (YPO0078)
4. fructose 1,6-bisphosphate <=> dihydroxyacetone phosphate + D-glyceraldehyde 3-phosphate (EC 4.1.2.13)
   enzyme: aldolase, encoded by YPO1236, YPO0408
   enzyme: fructose-bisphosphate aldolase, encoded by fbaA (YPO0920)
5. dihydroxyacetone phosphate <=> D-glyceraldehyde 3-phosphate (EC 5.3.1.1)
   enzyme: triosephosphate isomerase, encoded by tpiA (YPO0085)
6. D-glyceraldehyde 3-phosphate + phosphate + NAD+ <=> H+ + 1,3-bisphospho-D-glycerate + NADH (EC 1.2.1.12)
   enzyme: glyceraldehyde 3-phosphate dehydrogenase A, encoded by gapA (YPO2157)
   follows step 4
7. 1,3-bisphospho-D-glycerate + ADP <=> 3-phospho-D-glycerate + ATP (EC 2.7.2.3)
   enzyme: phosphoglycerate kinase, encoded by pgk (YPO0921)
8. 3-phospho-D-glycerate <=> 2-phospho-D-glycerate (EC 5.4.2.11)
   enzyme: phosphoglycerate mutase, encoded by gpmB (YPO0455)
   enzyme: phosphoglyceromutase, encoded by gpmA (YPO1133), YPO0064
9. 2-phospho-D-glycerate <=> phosphoenolpyruvate + H2O (EC 4.2.1.11)
   enzyme: phosphopyruvate hydratase, encoded by eno (YPO3376)
10. H+ + phosphoenolpyruvate + ADP => pyruvate + ATP (EC 2.7.1.40)
   enzyme: pyruvate kinase, encoded by pykA (YPO2064), pykF (YPO2393)

Genes (15): glk, pgi, pfkA, otnC, lsrF, fbaA, tpiA, gapA, pgk, gpmB, gpmA, gpmM, eno, pyk, pykF

The pathway described above is: glycolysis III (from glucose)

Identifier: ANAGLYCOLYSIS-PWY
Synonyms: anaerobic glycolysis; Embden-Meyerhof-Parnas pathway; EMP pathway; glycolysis III (glucokinase)
Pathway class: Glycolysis
Evidence: computational
